A KEGG organism pathway
Organism: Marinobacter similis (Prokaryotes > Bacteria > other Gammaproteobacteria > Marinobacter)
Projected from a reference pathway through KEGG orthologs, so not all of it need apply to this organism.

## Reactions
* L-Methionine => S-Adenosyl-L-methionine. Orthophosphate + Diphosphate + S-Adenosyl-L-methionine <=> ATP + L-Methionine + H2O (R00177, EC 2.5.1.6). Catalysed by S-adenosylmethionine synthetase: AU14_04960.
* 3-Dehydroshikimate => 3,5-Dehydroshikimate. 3-Dehydroshikimate + NADP+ <=> 3,5-Dehydroshikimate + NADPH + H+ (R12885, EC 1.1.1.25). Catalysed by shikimate dehydrogenase: aroE (AU14_06905).

Name of this pathway: Biosynthesis of various plant secondary metabolites - Marinobacter similis
KEGG pathway msx00999
Class: Metabolism > Biosynthesis of other secondary metabolites
